One subsystem of EMBL GEMs Shimazuella kribbensis DSM 45090, a genome-scale metabolic model of Shimazuella kribbensis DSM 45090: 5 reactions and 6 genes.
The model file names no subsystems; reactions are grouped by the subsystem or pathway that their identifiers have in BiGG, VMH, KEGG or MetaCyc, so a group may be only a fragment of its pathway.

reaction | equation | compartment | EC | gene rule | PMID
Methylglyoxal synthase | Dihydroxyacetone phosphate => Methylglyoxal + Phosphate | cytosol | 4.2.3.3 | WP_028778007.1 or WP_083964141.1 (can also be spontaneous) | -
Aldose reductase (methylglyoxal) | H+ + Methylglyoxal + NADPH => Acetol + NADP+ | cytosol | 1.1.1.- | WP_028776115.1 | -
L-Lactaldehyde:NADP+ 1-oxidoreductase | H+ + Methylglyoxal + NADPH => L-Lactaldehyde + NADP+ | cytosol | 1.2.1.49 | WP_028778657.1 | -
Lactoylglutathione lyase | Reduced glutathione + Methylglyoxal => (R)-S-Lactoylglutathione | cytosol | 4.4.1.5 | WP_028775908.1 | -
Hydroxyacylglutathione hydrolase | H2O + (R)-S-Lactoylglutathione => Reduced glutathione + H+ + D-Lactate | cytosol | 3.1.2.6 | WP_037463824.1 | -

Subsystem: Methylglyoxal Metabolism